Organism: Cohnella cholangitidis. Proteins placed by automatic annotation (unreviewed entries).

Sub-pathway: FMN from riboflavin (ATP route)
Step 1 of 1: riboflavin kinase (EC 2.7.1.26); FAD synthase (EC 2.7.7.2). Genes: FPL14_02080 (A0A7G5BT36)
  riboflavin + ATP = FMN + ADP + H(+) [RHEA:14357]
  FMN + ATP + H(+) = FAD + diphosphate [RHEA:17237]

Pathway: FMN biosynthesis (cofactor biosynthesis) in Cohnella cholangitidis.
